Organism: Candidatus Rickettsiella viridis. Proteins placed by automatic annotation (unreviewed entries).

Sub-pathway: 2-hydroxy-3-oxobutyl phosphate from D-ribulose 5-phosphate
Step 1 of 1: 3,4-dihydroxy-2-butanone-4-phosphate synthase (EC 4.1.99.12); GTP cyclohydrolase II (EC 3.5.4.25). Genes: ribBA (RVIR1_03080, A0A2Z5UUZ2)
  D-ribulose 5-phosphate = (2S)-2-hydroxy-3-oxobutyl phosphate + formate + H(+) [RHEA:18457]
  GTP + 4 H2O = 2,5-diamino-6-hydroxy-4-(5-phosphoribosylamino)-pyrimidine + formate + 2 phosphate + 3 H(+) [RHEA:23704]

Sub-pathway: 5-amino-6-(D-ribitylamino)uracil from GTP
Step 2 of 4: diaminohydroxyphosphoribosylaminopyrimidine deaminase (EC 3.5.4.26); 5-amino-6-(5-phosphoribosylamino)uracil reductase (EC 1.1.1.193). Genes: ribD (RVIR1_03090, A0A2Z5V2Y0)
  2,5-diamino-6-hydroxy-4-(5-phosphoribosylamino)-pyrimidine + H2O + H(+) = 5-amino-6-(5-phospho-D-ribosylamino)uracil + NH4(+) [RHEA:21868]
  5-amino-6-(5-phospho-D-ribitylamino)uracil + NADP(+) = 5-amino-6-(5-phospho-D-ribosylamino)uracil + NADPH + H(+) [RHEA:17845]

Sub-pathway: riboflavin from 2-hydroxy-3-oxobutyl phosphate and 5-amino-6-(D-ribitylamino)uracil
Step 1 of 2: 6,7-dimethyl-8-ribityllumazine synthase (EC 2.5.1.78). Genes: ribH (RVIR1_03070, A0A2Z5UV50)
  (2S)-2-hydroxy-3-oxobutyl phosphate + 5-amino-6-(D-ribitylamino)uracil = 6,7-dimethyl-8-(1-D-ribityl)lumazine + phosphate + 2 H2O + H(+) [RHEA:26152]

Pathway: riboflavin biosynthesis (cofactor biosynthesis) in Candidatus Rickettsiella viridis.
